Chromatin organisation > DNA methylation > RNA-independent DNA methylation > DNA chromomethylase (CMT)
Oropetium thomaeum, MapMan bin assignment (PLAZA 5.0)

Identifier: 12.5.2.4
Parent bin: Chromatin organisation > DNA methylation > RNA-independent DNA methylation

Genes assigned to this bin (2):
- Ot_Chr1_gn30950
- Ot_Chr5_g03264
